One subsystem of Psychrobacter_glaciei_A18_bc62__testmultiplegenomes_RAST_fbamodel_SEED_model (TheMEMOLab/SalmonMicrobialGenomeAtlas_SMGA), a genome-scale metabolic model of Psychrobacter glaciei: 12 reactions and 10 genes.
The model file names no subsystems; reactions are grouped by the subsystem or pathway that their identifiers have in BiGG, VMH, KEGG or MetaCyc, so a group may be only a fragment of its pathway.

reaction | equation | compartment | EC | gene rule | PMID
rxn03012 | L-2-Amino-6-oxopimelate => H2O + H+ + tetrahydrodipicolinate | cytosol_0 | 3.5.99.- | unknown gene | -
Succinyl CoA 2 3 4 5 tetrahydropyridine 2 6 dicarboxylate N succinyltransferase | H2O + Succinyl-CoA + tetrahydrodipicolinate => CoA + N-Succinyl-L-2-amino-6-oxopimelate | cytosol_0 | 2.3.1.117 | Psychrobacter_glaciei_A18_bc62__testmultiplegenomes.RAST.CDS.1683 | -
N Succinyl L 2 6 diaminoheptanedioate 2 oxoglutarate amino transferase | 2-Oxoglutarate + N-Succinyl-L-2,6-diaminopimelate <=> L-Glutamate + N-Succinyl-L-2-amino-6-oxopimelate | cytosol_0 | 2.6.1.17 | Psychrobacter_glaciei_A18_bc62__testmultiplegenomes.RAST.CDS.2148 | -
2,3,4,5-Tetrahydrodipicolinate:NADP+ oxidoreductase | NADP + tetrahydrodipicolinate <=> NADPH + H+ + Dihydrodipicolinate | cytosol_0 | 1.3.1.26 | Psychrobacter_glaciei_A18_bc62__testmultiplegenomes.RAST.CDS.2686 | -
2,3,4,5-tetrahydrodipicolinate:NADP+ 4-oxidoreductase | H2O + NADP + tetrahydrodipicolinate <=> NADPH + H+ + (2S,4S)-4-Hydroxy-2,3,4,5-tetrahydrodipicolinate | cytosol_0 | - | Psychrobacter_glaciei_A18_bc62__testmultiplegenomes.RAST.CDS.2686 | -
L-aspartate-4-semialdehyde hydro-lyase [adding pyruvate and cyclizing; (2S,4S)-4-hydroxy-2,3,4,5-tetrahydrodipicolinate-forming] | Pyruvate + L-Aspartate4-semialdehyde <=> H2O + H+ + (2S,4S)-4-Hydroxy-2,3,4,5-tetrahydrodipicolinate | cytosol_0 | 4.3.3.7 | Psychrobacter_glaciei_A18_bc62__testmultiplegenomes.RAST.CDS.2516 or Psychrobacter_glaciei_A18_bc62__testmultiplegenomes.RAST.CDS.1315 | -
2,3,4,5-tetrahydrodipicolinate:NAD+ 4-oxidoreductase | H2O + NAD + tetrahydrodipicolinate <=> NADH + H+ + (2S,4S)-4-Hydroxy-2,3,4,5-tetrahydrodipicolinate | cytosol_0 | 1.17.1.8 | Psychrobacter_glaciei_A18_bc62__testmultiplegenomes.RAST.CDS.2686 | -
N-Succinyl-LL-2,6-diaminoheptanedioate amidohydrolase | H2O + N-Succinyl-L-2,6-diaminopimelate <=> Succinate + LL-2,6-Diaminopimelate | cytosol_0 | 3.5.1.18 | Psychrobacter_glaciei_A18_bc62__testmultiplegenomes.RAST.CDS.1966 | -
LL-2,6-Diaminoheptanedioate 2-epimerase | LL-2,6-Diaminopimelate <=> meso-2,6-Diaminopimelate | cytosol_0 | 5.1.1.7 | Psychrobacter_glaciei_A18_bc62__testmultiplegenomes.RAST.CDS.2421 | -
UDP N acetylmuramoyl L alanyl D glutamate L meso 2 6 diaminoheptanedioate gamma ligase ADP forming | ATP + meso-2,6-Diaminopimelate + UDP-N-acetylmuramoyl-L-alanyl-D-glutamate => ADP + Phosphate + H+ + UDP-N-acetylmuramoyl-L-alanyl-D-gamma-glutamyl-meso-2-6-diaminopimelate | cytosol_0 | 6.3.2.13 | Psychrobacter_glaciei_A18_bc62__testmultiplegenomes.RAST.CDS.2876 | -
UDP N acetylmuramoyl L alanyl D glutamyl meso 2 6 diaminoheptanedioate D alanyl D alanine ligaseADP forming | ATP + Ala-Ala + UDP-N-acetylmuramoyl-L-alanyl-D-gamma-glutamyl-meso-2-6-diaminopimelate => ADP + Phosphate + H+ + UDP-N-acetylmuramoyl-L-alanyl-D-glutamyl-6-carboxy-L-lysyl-D-alanyl- D-alanine | cytosol_0 | 6.3.2.10, 6.3.2.15 | Psychrobacter_glaciei_A18_bc62__testmultiplegenomes.RAST.CDS.2877 | -
meso 2 6 diaminoheptanedioate carboxy lyase L lysine forming | H+ + meso-2,6-Diaminopimelate => CO2 + L-Lysine | cytosol_0 | 4.1.1.20 | Psychrobacter_glaciei_A18_bc62__testmultiplegenomes.RAST.CDS.2422 | -

Genes: Psychrobacter_glaciei_A18_bc62__testmultiplegenomes.RAST.CDS.2421, Psychrobacter_glaciei_A18_bc62__testmultiplegenomes.RAST.CDS.2876, Psychrobacter_glaciei_A18_bc62__testmultiplegenomes.RAST.CDS.2422, Psychrobacter_glaciei_A18_bc62__testmultiplegenomes.RAST.CDS.2148, Psychrobacter_glaciei_A18_bc62__testmultiplegenomes.RAST.CDS.2877, Psychrobacter_glaciei_A18_bc62__testmultiplegenomes.RAST.CDS.1683, Psychrobacter_glaciei_A18_bc62__testmultiplegenomes.RAST.CDS.2686, Psychrobacter_glaciei_A18_bc62__testmultiplegenomes.RAST.CDS.1966, Psychrobacter_glaciei_A18_bc62__testmultiplegenomes.RAST.CDS.2516, Psychrobacter_glaciei_A18_bc62__testmultiplegenomes.RAST.CDS.1315

Subsystem: Lysine biosynthesis